LPS lipid A biosynthesis in Primorskyibacter sedentarius

Class: Bacterial outer membrane biogenesis. Proteins placed by automatic annotation (unreviewed entries).

Member: glucosamine-1-phosphate N-acetyltransferase (EC 2.3.1.157); UDP-N-acetylglucosamine diphosphorylase (EC 2.7.7.23). Genes: glmU (EDD52_10980, A0A4R3JCD2)
  alpha-D-glucosamine 1-phosphate + acetyl-CoA = N-acetyl-alpha-D-glucosamine 1-phosphate + CoA + H(+) [RHEA:13725]
  N-acetyl-alpha-D-glucosamine 1-phosphate + UTP + H(+) = UDP-N-acetyl-alpha-D-glucosamine + diphosphate [RHEA:13509]
Member: UDP-3-O-(3-hydroxymyristoyl)glucosamine N-acyltransferase (EC 2.3.1.191). Genes: lpxD (EDD52_106187, A0A4R3JFH5)
  a UDP-3-O-[(3R)-3-hydroxyacyl]-alpha-D-glucosamine + a (3R)-hydroxyacyl-[ACP] = a UDP-2-N,3-O-bis[(3R)-3-hydroxyacyl]-alpha-D-glucosamine + holo-[ACP] + H(+) [RHEA:53836]
